# Glycerophospholipid metabolism - Metapseudomonas otitidis
KEGG pathway poj00564
Organism: Metapseudomonas otitidis (Prokaryotes > Bacteria > other Gammaproteobacteria > Metapseudomonas)
Derived from the reference map by orthology, which does not show that the pathway is active here.
Class: Metabolism > Lipid metabolism

[Phosphatidylethanolamine (PE) biosynthesis, PA => PS => PE (module M00093, complete in this genome)]
1. Phosphatidate => CDP-diacylglycerol. CTP + Phosphatidate <=> Diphosphate + CDP-diacylglycerol (R01799, EC 2.7.7.41). Catalysed by phosphatidate cytidylyltransferase: cdsA (PtoMrB4_43580).
2. CDP-diacylglycerol => Phosphatidylserine. CDP-diacylglycerol + L-Serine <=> CMP + Phosphatidylserine (R01800, EC 2.7.8.8). Catalysed by CDP-diacylglycerol---serine O-phosphatidyltransferase: pssA (PtoMrB4_48080).
3. Phosphatidylserine => Phosphatidylethanolamine. Phosphatidylserine <=> Phosphatidylethanolamine + CO2 (R02055, EC 4.1.1.65). Catalysed by phosphatidylserine decarboxylase: PtoMrB4_50800.

[Further reactions]
* 1,2-Diacyl-sn-glycerol => Phosphatidate. ATP + 1,2-Diacyl-sn-glycerol <=> ADP + Phosphatidate (R02240, EC 2.7.1.107). Catalysed by diacylglycerol kinase (ATP): PtoMrB4_43180.
* Phosphatidylcholine => Choline phosphate + 1,2-Diacyl-sn-glycerol. Phosphatidylcholine + H2O <=> 1,2-Diacyl-sn-glycerol + Choline phosphate (R01312, EC 3.1.4.3). Catalysed by phospholipase C: plcN (PtoMrB4_28090).
* sn-Glycero-3-phosphocholine => sn-Glycerol 3-phosphate + Choline. sn-Glycero-3-phosphocholine + H2O <=> Choline + sn-Glycerol 3-phosphate (R01030, EC 3.1.4.46). Catalysed by glycerophosphoryl diester phosphodiesterase: glpQ (PtoMrB4_03320), PtoMrB4_17530, PtoMrB4_50270.
* sn-Glycerol 3-phosphate <=> Glycerone phosphate. sn-Glycerol 3-phosphate + NAD+ <=> Glycerone phosphate + NADH + H+ (R00842, EC 1.1.1.94). Catalysed by glycerol-3-phosphate dehydrogenase (NAD(P)+): gpsA (PtoMrB4_21980).
* 1-Acyl-sn-glycerol 3-phosphate => Phosphatidate. Phosphatidate + CoA <=> 1-Acyl-sn-glycerol 3-phosphate + Acyl-CoA (R02241, EC 2.3.1.51). Catalysed by 1-acyl-sn-glycerol-3-phosphate acyltransferase: lptA_1 (PtoMrB4_00060), parF (PtoMrB4_35290), plsC (PtoMrB4_40570).
* sn-Glycerol 3-phosphate <=> Glycerone phosphate. sn-Glycerol 3-phosphate + NADP+ <=> Glycerone phosphate + NADPH + H+ (R00844, EC 1.1.1.94). Catalysed by glycerol-3-phosphate dehydrogenase (NAD(P)+): gpsA.
* sn-Glycerol 3-phosphate <=> Glycerone phosphate. sn-Glycerol 3-phosphate + FAD <=> Glycerone phosphate + FADH2 (R00848, EC 1.1.5.3). Catalysed by glycerol-3-phosphate dehydrogenase: PtoMrB4_17140, glpD (PtoMrB4_43900).
* sn-Glycerol 3-phosphate => 1-Acyl-sn-glycerol 3-phosphate. sn-Glycerol 3-phosphate + Acyl-CoA <=> 1-Acyl-sn-glycerol 3-phosphate + CoA (R00851, EC 2.3.1.15). Catalysed by glycerol-3-phosphate O-acyltransferase: plsB (PtoMrB4_14040).
* sn-Glycerol 3-phosphate => 1-Acyl-sn-glycerol 3-phosphate. Acyl phosphate + sn-Glycerol 3-phosphate <=> 1-Acyl-sn-glycerol 3-phosphate + Orthophosphate (R12241, EC 2.3.1.275). Catalysed by acyl phosphate:glycerol-3-phosphate acyltransferase: plsY (PtoMrB4_05920).
* Phosphatidylethanolamine => Ethanolamine phosphate + 1,2-Diacyl-sn-glycerol. Phosphatidylethanolamine + H2O <=> 1,2-Diacyl-sn-glycerol + Ethanolamine phosphate (R02052, EC 3.1.4.3). Catalysed by phospholipase C: plcN.
* Ethanolamine <=> Acetaldehyde. Ethanolamine <=> Acetaldehyde + Ammonia (R00749, EC 4.3.1.7). Catalysed by ethanolamine ammonia-lyase large subunit: eutB (PtoMrB4_08980); ethanolamine ammonia-lyase small subunit: eutC (PtoMrB4_08970).
* sn-Glycero-3-phosphoethanolamine => Ethanolamine + sn-Glycerol 3-phosphate. sn-Glycero-3-phosphoethanolamine + H2O <=> Ethanolamine + sn-Glycerol 3-phosphate (R01470, EC 3.1.4.46). Catalysed by glycerophosphoryl diester phosphodiesterase: glpQ, PtoMrB4_17530, PtoMrB4_50270.
* CDP-diacylglycerol => Phosphatidylglycerophosphate. CDP-diacylglycerol + sn-Glycerol 3-phosphate <=> CMP + Phosphatidylglycerophosphate (R01801, EC 2.7.8.5). Catalysed by CDP-diacylglycerol---glycerol-3-phosphate 3-phosphatidyltransferase: pgsA (PtoMrB4_23760).
* Phosphatidylglycerophosphate => Phosphatidylglycerol. Phosphatidylglycerophosphate + H2O <=> Phosphatidylglycerol + Orthophosphate (R02029, EC 3.1.3.27). Catalysed by phosphatidylglycerophosphatase A: pgpA (PtoMrB4_08430).
* Phosphatidylglycerol => 1,2-Diacyl-sn-glycerol + 1,2-Diacyl-sn-glycerol. Phosphatidylglycerol + H2O <=> 1,2-Diacyl-sn-glycerol + sn-Glycerol 3-phosphate (R02027, EC 3.1.4.3). Catalysed by phospholipase C: plcN.
* Phosphatidylglycerol => Cardiolipin. 2 Phosphatidylglycerol <=> Cardiolipin + Glycerol (R07390, EC 2.7.8.-). Catalysed by cardiolipin synthase A/B: PtoMrB4_13180.
* CDP-diacylglycerol => Phosphatidylcholine. CDP-diacylglycerol + Choline <=> CMP + Phosphatidylcholine (R05794, EC 2.7.8.24). Catalysed by phosphatidylcholine synthase: pcs (PtoMrB4_44120).

[Other genes on the map]
* pchP (PtoMrB4_15210): phosphorylcholine phosphatase [K21830; EC 3.1.3.75]

[Modules complete in this genome]
* Phosphatidylethanolamine (PE) biosynthesis, PA => PS => PE (M00093)
